Organism: Pyrobaculum ferrireducens. Proteins placed by automatic annotation (unreviewed entries).

Sub-pathway: heme O from protoheme
Step 1 of 1: heme o synthase (EC 2.5.1.141). Genes: ctaB (P186_0749, G7VIA5)
  heme b + (2E,6E)-farnesyl diphosphate + H2O = Fe(II)-heme o + diphosphate [RHEA:28070]

Pathway: heme O biosynthesis (porphyrin-containing compound metabolism) in Pyrobaculum ferrireducens.
